Phosphatidylinositol phosphate biosynthesis in Nesterenkonia sedimenti

Class: Phospholipid metabolism. Proteins placed by automatic annotation (unreviewed entries).

Member. Genes: HGQ17_01710 (A0A7X8YCS9)
  a CDP-1,2-diacyl-sn-glycerol + 1D-myo-inositol 3-phosphate = a 1,2-diacyl-sn-glycero-3-phospho-(1D-myo-inositol-3-phosphate) + CMP + H(+) [RHEA:60504]
  1,2-di-(9Z-octadecenoyl)-sn-glycero-3-cytidine-5'-diphosphate + 1D-myo-inositol 3-phosphate = 1,2-di-(9Z-octadecenoyl)-sn-glycero-3-phospho-(1D-myo-inositol-3-phosphate) + CMP + H(+) [RHEA:61216]
